A KEGG organism pathway
Organism: Nocardia tengchongensis (Prokaryotes > Bacteria > Actinomycetota > Nocardia)
The steps and any description are KEGG's general ones. This genome's genes are matched to them by orthology.

Reactions:
* L-Tyrosine <=> 3-(4-Hydroxyphenyl)pyruvate. L-Tyrosine + 2-Oxoglutarate <=> 3-(4-Hydroxyphenyl)pyruvate + L-Glutamate (R00734, EC 2.6.1.9). Catalysed by histidinol-phosphate aminotransferase: KHQ06_05050, hisC (KHQ06_07010), KHQ06_16350, KHQ06_18165, KHQ06_37440.
* Homogentisate => 4-Maleylacetoacetate. Homogentisate + Oxygen <=> 4-Maleylacetoacetate (R02519, EC 1.13.11.5). Catalysed by homogentisate 1,2-dioxygenase: KHQ06_04040.
* 4-Fumarylacetoacetate => Acetoacetate + Fumarate. Acetoacetate + Fumarate <=> 4-Fumarylacetoacetate + H2O (R01364, EC 3.7.1.2). Catalysed by fumarylacetoacetase: fahA (KHQ06_04045).
* 3,4-Dihydroxyphenylacetate => Homovanillate. S-Adenosyl-L-methionine + 3,4-Dihydroxyphenylacetate <=> S-Adenosyl-L-homocysteine + Homovanillate (R03304, EC 2.1.1.6). Catalysed by catechol O-methyltransferase: KHQ06_24710, KHQ06_26420.
* Tyramine => 4-Hydroxyphenylacetaldehyde. Tyramine + H2O + Oxygen <=> 4-Hydroxyphenylacetaldehyde + Ammonia + Hydrogen peroxide (R02382, EC 1.4.3.4). Catalysed by monoamine oxidase: KHQ06_21675.
* 2,5-Dihydroxybenzoate => Maleylpyruvate. 2,5-Dihydroxybenzoate + Oxygen <=> Maleylpyruvate (R02656, EC 1.13.11.4). Catalysed by gentisate 1,2-dioxygenase: KHQ06_24195.
* Maleylpyruvate <=> 3-Fumarylpyruvate (R03868, EC 5.2.1.4). Catalysed by maleylpyruvate isomerase: KHQ06_07030, KHQ06_24205, KHQ06_24210.
* 3-Fumarylpyruvate => Pyruvate + Fumarate. 3-Fumarylpyruvate + H2O <=> Fumarate + Pyruvate (R01085, EC 3.7.1.5). Catalysed by acylpyruvate hydrolase: KHQ06_24200.
* 4-Hydroxyphenylacetaldehyde => 4-Hydroxyphenylethanol. 4-Hydroxyphenylethanol + NAD+ <=> 4-Hydroxyphenylacetaldehyde + NADH + H+ (R04304, EC 1.1.1.90). Catalysed by aryl-alcohol dehydrogenase: KHQ06_00030.
* Succinate semialdehyde => Succinate. Succinate semialdehyde + NAD+ + H2O <=> Succinate + NADH + H+ (R00713, EC 1.2.1.16). Catalysed by succinate-semialdehyde dehydrogenase / glutarate-semialdehyde dehydrogenase: KHQ06_07795, KHQ06_10290, KHQ06_23120.
* Succinate semialdehyde => Succinate. Succinate semialdehyde + NADP+ + H2O <=> Succinate + NADPH + H+ (R00714, EC 1.2.1.16, 1.2.1.79). Catalysed by succinate-semialdehyde dehydrogenase / glutarate-semialdehyde dehydrogenase: KHQ06_07795, KHQ06_10290, KHQ06_23120.
* Dopamine => 3,4-Dihydroxyphenylacetaldehyde. Dopamine + H2O + Oxygen <=> 3,4-Dihydroxyphenylacetaldehyde + Ammonia + Hydrogen peroxide (R04300, EC 1.4.3.4). Catalysed by monoamine oxidase: KHQ06_21675.
* Dopamine => 3-Methoxytyramine. S-Adenosyl-L-methionine + Dopamine <=> S-Adenosyl-L-homocysteine + 3-Methoxytyramine (R04301, EC 2.1.1.6). Catalysed by catechol O-methyltransferase: KHQ06_24710, KHQ06_26420.
* 3-Methoxytyramine => 3-Methoxy-4-hydroxyphenylacetaldehyde. 3-Methoxytyramine + H2O + Oxygen <=> 3-Methoxy-4-hydroxyphenylacetaldehyde + Hydrogen peroxide + Ammonia (R04890, EC 1.4.3.4). Catalysed by monoamine oxidase: KHQ06_21675.
* L-Noradrenaline => 3,4-Dihydroxymandelaldehyde. L-Noradrenaline + H2O + Oxygen <=> 3,4-Dihydroxymandelaldehyde + Ammonia + Hydrogen peroxide (R02532, EC 1.4.3.4). Catalysed by monoamine oxidase: KHQ06_21675.
* 3,4-Dihydroxymandelate <=> 3-Methoxy-4-hydroxymandelate. S-Adenosyl-L-methionine + 3,4-Dihydroxymandelate <=> S-Adenosyl-L-homocysteine + 3-Methoxy-4-hydroxymandelate (R04887, EC 2.1.1.6). Catalysed by catechol O-methyltransferase: KHQ06_24710, KHQ06_26420.
* L-Noradrenaline => L-Normetanephrine. S-Adenosyl-L-methionine + L-Noradrenaline <=> S-Adenosyl-L-homocysteine + L-Normetanephrine (R02534, EC 2.1.1.6). Catalysed by catechol O-methyltransferase: KHQ06_24710, KHQ06_26420.
* L-Normetanephrine => 3-Methoxy-4-hydroxyphenylglycolaldehyde. L-Normetanephrine + H2O + Oxygen <=> 3-Methoxy-4-hydroxyphenylglycolaldehyde + Ammonia + Hydrogen peroxide (R04893, EC 1.4.3.4). Catalysed by monoamine oxidase: KHQ06_21675.
* L-Adrenaline => 3,4-Dihydroxymandelaldehyde. L-Adrenaline + H2O + Oxygen <=> 3,4-Dihydroxymandelaldehyde + Methylamine + Hydrogen peroxide (R02919, EC 1.4.3.4). Catalysed by monoamine oxidase: KHQ06_21675.
* L-Adrenaline => L-Metanephrine. S-Adenosyl-L-methionine + L-Adrenaline <=> S-Adenosyl-L-homocysteine + L-Metanephrine (R02920, EC 2.1.1.6). Catalysed by catechol O-methyltransferase: KHQ06_24710, KHQ06_26420.
* L-Metanephrine => 3-Methoxy-4-hydroxyphenylglycolaldehyde. L-Metanephrine + H2O + Oxygen <=> 3-Methoxy-4-hydroxyphenylglycolaldehyde + Hydrogen peroxide + Methylamine (R04894, EC 1.4.3.4). Catalysed by monoamine oxidase: KHQ06_21675.
* 3,4-Dihydroxyphenylethyleneglycol <=> 3,4-Dihydroxymandelaldehyde. 3,4-Dihydroxyphenylethyleneglycol + NAD+ <=> 3,4-Dihydroxymandelaldehyde + NADH + H+ (R04880, EC 1.1.1.1). Catalysed by alcohol dehydrogenase: KHQ06_22630; alcohol dehydrogenase, propanol-preferring: KHQ06_11445, KHQ06_23760, KHQ06_27500.
* 3,4-Dihydroxyphenylethyleneglycol => 3-Methoxy-4-hydroxyphenylethyleneglycol. S-Adenosyl-L-methionine + 3,4-Dihydroxyphenylethyleneglycol <=> S-Adenosyl-L-homocysteine + 3-Methoxy-4-hydroxyphenylethyleneglycol (R04881, EC 2.1.1.6). Catalysed by catechol O-methyltransferase: KHQ06_24710, KHQ06_26420.

The pathway described above: Tyrosine metabolism - Nocardia tengchongensis
KEGG pathway ntc00350
Class: Metabolism > Amino acid metabolism
